Chromatin organisation > nucleosome remodeling > other chromatin remodeling activities > SMARCAL1-like group
Eucalyptus grandis, MapMan bin assignment (PLAZA 5.0)

Identifier: 12.4.8.4
Parent bin: Chromatin organisation > nucleosome remodeling > other chromatin remodeling activities
Child terms with annotated genes: Chromatin organisation > nucleosome remodeling > other chromatin remodeling activities > SMARCAL1-like group > chromatin remodeling factor (SMARCAL1) (2)

Chromatin organisation > nucleosome remodeling > other chromatin remodeling activities > SMARCAL1-like group > chromatin remodeling factor (SMARCAL1) (2):
LOC104415304, LOC104434356
